Pathway: Sulfur metabolism - Dactylococcopsis salina
KEGG pathway dsl00920
Organism: Dactylococcopsis salina (Prokaryotes > Bacteria > Cyanobacteriota > Dactylococcopsis)
Genes are placed on KEGG's reference pathway by orthology. The organism may not use every step.
Only part of this genome's gene assignments is listed here.
Class: Metabolism > Energy metabolism

[Reactions]
- 3'-Phosphoadenylyl sulfate => Sulfite. Thioredoxin + 3'-Phosphoadenylyl sulfate <=> Thioredoxin disulfide + Sulfite + Adenosine 3',5'-bisphosphate (R02021, EC 1.8.4.8). Catalysed by phosphoadenosine phosphosulfate reductase: Dacsa_2435.
- 3'-Phosphoadenylyl sulfate => Adenylyl sulfate. 3'-Phosphoadenylyl sulfate + H2O <=> Adenylyl sulfate + Orthophosphate (R00508, EC 3.1.3.7). Catalysed by 3'(2'), 5'-bisphosphate nucleotidase: Dacsa_0923.
- Thiosulfate => Sulfite. Thiosulfate + Cyanide ion <=> Sulfite + Thiocyanate (R01931, EC 2.8.1.1). Catalysed by thiosulfate/3-mercaptopyruvate sulfurtransferase: Dacsa_2711.
- L-Homoserine => O-Succinyl-L-homoserine. Succinyl-CoA + L-Homoserine <=> CoA + O-Succinyl-L-homoserine (R01777, EC 2.3.1.46). Catalysed by homoserine O-acetyltransferase/O-succinyltransferase: Dacsa_3566.

[Other genes on the map]
- Dacsa_1338: ABC-type nitrate/sulfonate/bicarbonate transport system, periplasmic component [K15553]

[Modules complete in this genome]
- Assimilatory sulfate reduction, sulfate => H2S (M00176)
